Predicted complex RBM46-RBM47-REV1
Organism: Homo sapiens
Complex Portal accession: CPX-22936

Components:
1. RBM47 (RNA-binding protein 47, UniProt A0AV96)
2. RBM46 (Probable RNA-binding protein 46, UniProt Q8TBY0)
3. REV1 (Translesion synthesis protein REV1, UniProt Q9UBZ9)

hu.MAP: huMAP3_09508.1
Evidence: machine learning method evidence used in automatic assertion (ECO:0008004)